DNA replication in Salmonella enterica subsp. enterica serovar Typhi

Class: Genetic information processing. Proteins placed by automatic annotation (unreviewed entries).

Member: ribonucleoside-diphosphate reductase (EC 1.17.4.1). Genes: nrdF (t2705, Q8Z4E4), nrdE (t2704, Q8Z4E5), nrdA (t0587, Q8Z559)
  a 2'-deoxyribonucleoside 5'-diphosphate + [thioredoxin]-disulfide + H2O = a ribonucleoside 5'-diphosphate + [thioredoxin]-dithiol [RHEA:23252]
Other members. Genes: nrdB (t0586, Q8Z558)
